Pathway: Glycolysis / Gluconeogenesis - Streptomyces albidicamelliae
KEGG pathway sabd00010
Organism: Streptomyces albidicamelliae (Prokaryotes > Bacteria > Actinomycetota > Streptomyces)
Derived from the reference map by orthology, which does not show that the pathway is active here.
Only part of this genome's gene assignments is listed here.
Class: Metabolism > Carbohydrate metabolism

Glycolysis (Embden-Meyerhof pathway), glucose => pyruvate (module M00001, complete in this genome):
1) alpha-D-Glucose => alpha-D-Glucose 6-phosphate. Polyphosphate + alpha-D-Glucose <=> Polyphosphate + alpha-D-Glucose 6-phosphate (R02189, EC 2.7.1.63). Catalysed by polyphosphate glucokinase: N8I86_24450.
2) alpha-D-Glucose 6-phosphate <=> D-Fructose 6-phosphate (R13199, EC 5.3.1.9). Catalysed by glucose-6-phosphate isomerase: pgi (N8I86_10815), pgi (N8I86_30900).
3) D-Fructose 6-phosphate => D-Fructose 1,6-bisphosphate. Reaction R00756 or R05805.
4) D-Fructose 1,6-bisphosphate <=> Glycerone phosphate + D-Glyceraldehyde 3-phosphate (R01068, EC 4.1.2.13). Catalysed by fructose-bisphosphate aldolase, class II: fbaA (N8I86_20565).
5) Glycerone phosphate <=> D-Glyceraldehyde 3-phosphate. D-Glyceraldehyde 3-phosphate <=> Glycerone phosphate (R01015, EC 5.3.1.1). Catalysed by triosephosphate isomerase (TIM): tpiA (N8I86_10835).
6) D-Glyceraldehyde 3-phosphate <=> 3-Phospho-D-glyceroyl phosphate. Reaction R01061 or R01063.
7) 3-Phospho-D-glyceroyl phosphate <=> 3-Phospho-D-glycerate. Reaction R01512.
8) 3-Phospho-D-glycerate <=> 2-Phospho-D-glycerate. Reaction R01518.
9) 2-Phospho-D-glycerate <=> Phosphoenolpyruvate. 2-Phospho-D-glycerate <=> Phosphoenolpyruvate + H2O (R00658, EC 4.2.1.11). Catalysed by enolase 1/2/3: eno (N8I86_22855).
10) Phosphoenolpyruvate => Pyruvate. ATP + Pyruvate <=> ADP + Phosphoenolpyruvate (R00200, EC 2.7.1.40). Catalysed by pyruvate kinase: pyk (N8I86_11230), pyk (N8I86_26115).

Pyruvate oxidation, pyruvate => acetyl-CoA (module M00307, complete in this genome):
1) Pyruvate + Thiamin diphosphate => 2-(alpha-Hydroxyethyl)thiamine diphosphate. Pyruvate + Thiamin diphosphate <=> 2-(alpha-Hydroxyethyl)thiamine diphosphate + CO2 (R00014, EC 1.2.4.1). Catalysed by pyruvate dehydrogenase E1 component: aceE (N8I86_12185), aceE (N8I86_13165).
2) 2-(alpha-Hydroxyethyl)thiamine diphosphate + Enzyme N6-(lipoyl)lysine <=> [Dihydrolipoyllysine-residue acetyltransferase] S-acetyldihydrolipoyllysine + Thiamin diphosphate (R03270, EC 1.2.4.1). Catalysed by pyruvate dehydrogenase E1 component: aceE.
3) [Dihydrolipoyllysine-residue acetyltransferase] S-acetyldihydrolipoyllysine <=> Acetyl-CoA + Enzyme N6-(dihydrolipoyl)lysine. Acetyl-CoA + Enzyme N6-(dihydrolipoyl)lysine <=> CoA + [Dihydrolipoyllysine-residue acetyltransferase] S-acetyldihydrolipoyllysine (R02569, EC 2.3.1.12). Catalysed by pyruvate dehydrogenase E2 component (dihydrolipoyllysine-residue acetyltransferase): sucB (N8I86_12175).
* Alternative to steps 1-3: Pyruvate => Acetyl-CoA. Pyruvate + CoA + NAD+ <=> Acetyl-CoA + CO2 + NADH + H+ (R00209, EC 1.2.1.104). Catalysed by pyruvate dehydrogenase E1 component: aceE; dihydrolipoyl dehydrogenase: lpdA (N8I86_02825), lpdA (N8I86_12170); pyruvate dehydrogenase E2 component (dihydrolipoyllysine-residue acetyltransferase): sucB.
4) Enzyme N6-(dihydrolipoyl)lysine <=> Enzyme N6-(lipoyl)lysine. Enzyme N6-(dihydrolipoyl)lysine + NAD+ <=> Enzyme N6-(lipoyl)lysine + NADH + H+ (R07618, EC 1.8.1.4). Catalysed by dihydrolipoyl dehydrogenase: lpdA.

Further reactions:
* D-Fructose 1,6-bisphosphate => D-Fructose 6-phosphate. D-Fructose 1,6-bisphosphate + H2O <=> D-Fructose 6-phosphate + Orthophosphate (R00762, EC 3.1.3.11). Catalysed by fructose-1,6-bisphosphatase II: glpX (N8I86_24420).
* beta-D-Glucose => beta-D-Glucose 6-phosphate. Polyphosphate + beta-D-Glucose <=> Polyphosphate + beta-D-Glucose 6-phosphate (R02187, EC 2.7.1.63). Catalysed by polyphosphate glucokinase: N8I86_24450.
* alpha-D-Glucose 6-phosphate <=> beta-D-Glucose 6-phosphate (R02739, EC 5.3.1.9). Catalysed by glucose-6-phosphate isomerase: pgi.
* alpha-D-Glucose 6-phosphate <=> beta-D-Fructose 6-phosphate (R02740, EC 5.3.1.9). Catalysed by glucose-6-phosphate isomerase: pgi.
* Pyruvate <=> Phosphoenolpyruvate. ATP + Pyruvate + Orthophosphate <=> AMP + Phosphoenolpyruvate + Diphosphate (R00206, EC 2.7.9.1). Catalysed by pyruvate, orthophosphate dikinase: ppdK (N8I86_13670).
* Acetyl-CoA => Acetate. ATP + Acetate + CoA <=> ADP + Acetyl-CoA + Orthophosphate (R00229, EC 6.2.1.13). Catalysed by acetate---CoA ligase (ADP-forming): N8I86_21895.
* Acetaldehyde <=> Acetate. Acetaldehyde + NAD+ + H2O <=> Acetate + NADH + H+ (R00710, EC 1.2.1.3). Catalysed by aldehyde dehydrogenase (NAD+): N8I86_04610, N8I86_18310.
* D-Glucose 1-phosphate <=> alpha-D-Glucose 6-phosphate (R00959, EC 5.4.2.2). Catalysed by phosphoglucomutase: pgm (N8I86_03705).
* Ethanol <=> Acetaldehyde. Ethanol + 2 Ferricytochrome c <=> 2 Ferrocytochrome c + Acetaldehyde + 2 H+ (R05198, EC 1.1.2.8). Catalysed by alcohol dehydrogenase (cytochrome c): N8I86_37515.

Modules complete in this genome:
* Glycolysis, core module involving three-carbon compounds (M00002)
* Gluconeogenesis, oxaloacetate => fructose-6P (M00003)
* Glycolysis (Embden-Meyerhof pathway), glucose => pyruvate (M00001)
* Pyruvate oxidation, pyruvate => acetyl-CoA (M00307)
